Organism: Vibrio thalassae. Proteins placed by automatic annotation (unreviewed entries).

Sub-pathway: lipid IV(A) from (3R)-3-hydroxytetradecanoyl-[acyl-carrier-protein] and UDP-N-acetyl-alpha-D-glucosamine
Step 1 of 6: acyl-[acyl-carrier-protein]--UDP-N-acetylglucosamine O-acyltransferase (EC 2.3.1.129). Genes: lpxA (VTH8203_04067, A0A240ENW8)
  a (3R)-hydroxyacyl-[ACP] + UDP-N-acetyl-alpha-D-glucosamine = a UDP-3-O-[(3R)-3-hydroxyacyl]-N-acetyl-alpha-D-glucosamine + holo-[ACP] [RHEA:67812]
Step 2 of 6: UDP-3-O-acyl-N-acetylglucosamine deacetylase (EC 3.5.1.108). Genes: lpxC (VTH8203_00548, A0A240EF65)
  a UDP-3-O-[(3R)-3-hydroxyacyl]-N-acetyl-alpha-D-glucosamine + H2O = a UDP-3-O-[(3R)-3-hydroxyacyl]-alpha-D-glucosamine + acetate [RHEA:67816]
Step 4 of 6: UDP-2,3-diacylglucosamine diphosphatase (EC 3.6.1.54). Genes: lpxH (VTH8203_02933, A0A240EL04)
  UDP-2-N,3-O-bis[(3R)-3-hydroxytetradecanoyl]-alpha-D-glucosamine + H2O = 2-N,3-O-bis[(3R)-3-hydroxytetradecanoyl]-alpha-D-glucosaminyl 1-phosphate + UMP + 2 H(+) [RHEA:25213]
Step 6 of 6: tetraacyldisaccharide 4'-kinase (EC 2.7.1.130). Genes: lpxK (VTH8203_00881, A0A240EH57)
  a lipid A disaccharide + ATP = a lipid IVA + ADP + H(+) [RHEA:67840]

Pathway: lipid IV(A) biosynthesis (glycolipid biosynthesis) in Vibrio thalassae.
